Gemmobacter-aquarius (paromita98/RECONSTRUCTION-OF-GENOME-SCALE-METABOLIC-MODEL): (S)-propane-1,2-diol degradation
Organism: Paragemmobacter aquarius
18 reactions and 3 genes.

- NAD + Ethanol <-> H+ + NADH + Acetaldehyde in the cytosol. Ethanol:NAD+ oxidoreductase (EC 1.1.1.1), no gene assigned.
- NAD + Glycerol <-> H+ + NADH + D-Glyceraldehyde in the cytosol. Glycerol:NAD+ oxidoreductase (EC 1.1.1.21, 1.1.1.139), encoded by NZ_CP028918_1_2975306_2974503.
- NAD + Retinol <-> H+ + NADH + Retinal in the cytosol. Retinol:NAD+ oxidoreductase (EC 1.1.1.105), encoded by NZ_CP028918_1_379807_379010.
- H+ + NADH + Propanal <-> NAD + Optal in the cytosol. Propane-1,3-diol:NAD+ 1-oxidoreductase (EC 1.1.1.1), no gene assigned.
- NAD + 2-phenylethanol <-> H+ + NADH + alpha-Tolualdehyde in the cytosol. Phenylethylalcohol:NAD+ oxidoreductase (EC 1.1.1.1), no gene assigned.
- H+ + ATP + Isobutyrate <-> ADP + 2-Methylpropionyl phosphate in the cytosol. ATP:branched-chain-fatty-acid 1-phosphotransferase (EC 2.7.2.7, 2.7.2.1, 2.7.2.15, 2.7.2.14), encoded by NZ_CP028918_1_2435666_2434542.
- NAD + Tyrosol <-> H+ + NADH + 4-Hydroxyphenylacetaldehyde in the cytosol. 4-Hydroxyphenylethanol:NAD+ oxidoreductase (EC 1.1.1.1), no gene assigned.
- NAD + 5beta-Cholestane-3alpha,7alpha,26-triol <-> H+ + NADH + 3alpha,7alpha-Dihydroxy-5beta-cholestan-26-al in the cytosol. rxn03282 (EC 1.1.1.1), no gene assigned.
- NAD + 3,4-Dihydroxyphenylethyleneglycol <-> H+ + NADH + 3,4-Dihydroxymandelaldehyde in the cytosol. 3,4-Dihydroxyphenylethyleneglycol:NAD+ oxidoreductase (EC 1.1.1.1), no gene assigned.
- NAD + Isoamyl alcohol <-> H+ + NADH + 3-Methylbutanal in the cytosol. 3-Methylbutanol:NAD(P) oxidoreductase (EC 1.1.1.1), no gene assigned.
- NAD + 1-Naphthalenemethanol <-> H+ + NADH + 1-Naphthaldehyde in the cytosol. 1-hydroxymethylnaphthalene:NAD+ oxidoreductase (EC 1.1.1.1), no gene assigned.
- NAD + (2-Naphthyl)methanol <-> H+ + NADH + 2-Naphthaldehyde in the cytosol. (2-naphthyl)methanol:NAD+ oxidoreductase (EC 1.1.1.1), no gene assigned.
- H+ + NADH + Chloral hydrate -> H2O + NAD + Trichloroethanol in the cytosol. Trichloroethanol:NAD+ oxidoreductase (EC 1.1.1.1), no gene assigned.
- H+ + NADH + Aldophosphamide <-> NAD + Alcophosphamide in the cytosol. alcophosphamide:NAD+ oxidoreductase (EC 1.1.1.1), no gene assigned.
- NAD + 2-Phenyl-1,3-propanediol monocarbamate <-> H+ + NADH + 3-Carbamoyl-2-phenylpropionaldehyde in the cytosol. 2-phenyl-1,3-propanediol monocarbamate:NAD+ oxidoreductase (EC 1.1.1.1), no gene assigned.
- NAD + 4-Hydroxy-5-phenyltetrahydro-1,3-oxazin-2-one <-> H+ + NADH + 5-Phenyl-1,3-oxazinane-2,4-dione in the cytosol. 4-hydroxy-5-phenyltetrahydro-1,3-oxazin-2-one:NAD+ oxidoreductase (EC 1.1.1.1), no gene assigned.
- NAD + trans-3-Chloro-2-propene-1-ol <-> H+ + NADH + 3-Chloroallyl aldehyde in the cytosol. trans-3-Chloro-2-propene-1-ol:NAD+ oxidoreductase (EC 1.1.1.1), no gene assigned.
- NAD + cis-3-Chloro-2-propene-1-ol <-> H+ + NADH + cis-3-Chloroallyl aldehyde in the cytosol. cis-3-Chloro-2-propene-1-ol:NAD+ oxidoreductase (EC 1.1.1.1), no gene assigned.